One subsystem of EMBL GEMs Gordonia malaquae NBRC 108250, a genome-scale metabolic model of Gordonia malaquae NBRC 108250: 3 reactions and 4 genes.
The model file names no subsystems; reactions are grouped by the subsystem or pathway that their identifiers have in BiGG, VMH, KEGG or MetaCyc, so a group may be only a fragment of its pathway.

reaction | equation | compartment | EC | gene rule | PMID
Pyruvate carboxylase | ATP + Bicarbonate + Pyruvate => ADP + H+ + Oxaloacetate + Phosphate | cytosol | 6.4.1.1 | WP_008376982.1 or WP_008379202.1 or WP_008379215.1 | -
Pyruvate dehydrogenase (dihydrolipoamide dehydrogenase) reversible | NAD+ + Dihydrolipoamide => H+ + NADH + Lipoamide | cytosol | 1.8.1.4 | WP_081604302.1 | -
Oxoglutarate dehydrogenase (lipoamide) | 2-Oxoglutarate + H+ + Lipoamide <=> CO2 + S Succinyldihydrolipoamide | cytosol | 1.2.4.2 | - | -

Subsystem: TCA cycle